L-arginine biosynthesis in Gluconacetobacter azotocaptans

Class: Amino-acid biosynthesis. Proteins placed by automatic annotation (unreviewed entries).

Sub-pathway: N(2)-acetyl-L-ornithine from L-glutamate
Step 1 of 4: amino-acid N-acetyltransferase (EC 2.3.1.1); glutamate N-acetyltransferase (EC 2.3.1.35). Genes: argJ (HLH34_09200, A0A7W4JST0)
  L-glutamate + acetyl-CoA = N-acetyl-L-glutamate + CoA + H(+) [RHEA:24292]
  N(2)-acetyl-L-ornithine + L-glutamate = N-acetyl-L-glutamate + L-ornithine [RHEA:15349]
Step 2 of 4: acetylglutamate kinase (EC 2.7.2.8). Genes: argB (HLH34_07030, A0A7W4PDG5)
  N-acetyl-L-glutamate + ATP = N-acetyl-L-glutamyl 5-phosphate + ADP [RHEA:14629]
Step 3 of 4: N-acetyl-gamma-glutamyl-phosphate reductase (EC 1.2.1.38). Genes: argC (HLH34_06415, A0A7W4PCU2)
  N-acetyl-L-glutamate 5-semialdehyde + phosphate + NADP(+) = N-acetyl-L-glutamyl 5-phosphate + NADPH + H(+) [RHEA:21588]
Step 4 of 4: acetylornithine transaminase (EC 2.6.1.11). Genes: argD (HLH34_16300, A0A7W4JV78)
  N(2)-acetyl-L-ornithine + 2-oxoglutarate = N-acetyl-L-glutamate 5-semialdehyde + L-glutamate [RHEA:18049]

Sub-pathway: carbamoyl phosphate from bicarbonate
Step 1 of 1: carbamoyl-phosphate synthase (glutamine-hydrolyzing) (EC 6.3.5.5). Genes: carA (HLH34_08090, A0A7W4PD57)
  hydrogencarbonate + L-glutamine + 2 ATP + H2O = carbamoyl phosphate + L-glutamate + 2 ADP + phosphate + 2 H(+) [RHEA:18633]
  L-glutamine + H2O = L-glutamate + NH4(+) [RHEA:15889]
Step 1 of 1: carbamoyl-phosphate synthase (glutamine-hydrolyzing) (EC 6.3.5.5); carbamoyl-phosphate synthase (ammonia) (EC 6.3.4.16). Genes: carB (HLH34_08095, A0A7W4PDP3)
  hydrogencarbonate + L-glutamine + 2 ATP + H2O = carbamoyl phosphate + L-glutamate + 2 ADP + phosphate + 2 H(+) [RHEA:18633]
  hydrogencarbonate + NH4(+) + 2 ATP = carbamoyl phosphate + 2 ADP + phosphate + 2 H(+) [RHEA:18029]

Sub-pathway: L-arginine from L-ornithine and carbamoyl phosphate
Step 2 of 3: argininosuccinate synthase (EC 6.3.4.5). Genes: argG (HLH34_12395, A0A7W4JTR2)
  L-citrulline + L-aspartate + ATP = 2-(N(omega)-L-arginino)succinate + AMP + diphosphate + H(+) [RHEA:10932]
Step 3 of 3: argininosuccinate lyase (EC 4.3.2.1). Genes: argH (HLH34_16765, A0A7W4JVA6)
  2-(N(omega)-L-arginino)succinate = fumarate + L-arginine [RHEA:24020]
